Nitrogen metabolism in Elaphomyces granulatus

Class: Energy metabolism. Proteins placed by automatic annotation (unreviewed entries).

Member: glutamate synthase (NADH) (EC 1.4.1.14). Genes: Egran_01817 (A0A232M205)
  2 L-glutamate + NAD(+) = L-glutamine + 2-oxoglutarate + NADH + H(+) [RHEA:13753]
